Organism: Arachis duranensis
Source: PlantRegMap
Method: promoter motif matches that lie in conserved elements or pass the FunTFBS conservation filter

Targets with a functional binding site (FunTFBS) (203):
Aradu.VV48V Aradu.D1LF1 Aradu.YSK4E Aradu.RMG12 Aradu.TWU0S Aradu.AV02I Aradu.43J56 Aradu.Q5FHV Aradu.TM4JI Aradu.UYR4V Aradu.PZ2PD Aradu.M4V5T Aradu.8NU6I Aradu.7S7IW Aradu.Z9QXU Aradu.6A5G6 Aradu.59RNH Aradu.3856H Aradu.4CL1W Aradu.B7KG4 Aradu.K7LGT Aradu.JZT13 Aradu.N5Z06 Aradu.KB1DP Aradu.TEB9B
Aradu.5T28Z Aradu.C3HKT Aradu.934TY Aradu.S7WZG Aradu.YY1U3 Aradu.0U5ND Aradu.RC5C1 Aradu.25NPV Aradu.YA6PI Aradu.61DK7 Aradu.GHZ7R Aradu.H3LPD Aradu.CA6YX Aradu.CPZ9B Aradu.N44D1 Aradu.7H2NF Aradu.YZH0U Aradu.K44IT Aradu.D5AUT Aradu.X0KMT Aradu.1W3A3 Aradu.ZX8II Aradu.Q2WUV Aradu.F9LPP Aradu.X1W4U
Aradu.U77H9 Aradu.HU8I6 Aradu.AKB12 Aradu.65GB6 Aradu.1Z7PM Aradu.ZH9JR Aradu.YH8NY Aradu.YAX06 Aradu.7SJ8W Aradu.4BX49 Aradu.DYM8M Aradu.38JU0 Aradu.EI6YW Aradu.FB1UL Aradu.CJP01 Aradu.7N61Y Aradu.075C2 Aradu.W3DTP Aradu.FZ269 Aradu.403SG Aradu.KTY6M Aradu.N0IRN Aradu.MF1QL Aradu.VRW76 Aradu.M8S2L
Aradu.560A1 Aradu.KJ6HK Aradu.583N0 Aradu.QK77V Aradu.P7E0B Aradu.H56YA Aradu.42VIU Aradu.VD3WH Aradu.HL46P Aradu.KUT09 Aradu.17F9I Aradu.WQ0IG Aradu.7SA2L Aradu.VHI16 Aradu.NL2WD Aradu.ZV73M Aradu.10WDS Aradu.M999T Aradu.6L9TM Aradu.VU1J9 Aradu.47FME Aradu.DUE48 Aradu.C5RF6 Aradu.HIC8T Aradu.JK6CF
Aradu.29WBI Aradu.P4W2F Aradu.LW197 Aradu.X16AU Aradu.SBU2D Aradu.C64A0 Aradu.B1KF0 Aradu.9645F Aradu.2F4XL Aradu.2CQ5F Aradu.3V9TC Aradu.I2MSY Aradu.W2R6P Aradu.S7XBB Aradu.KB518 Aradu.YUC18 Aradu.M9FCY Aradu.14077 Aradu.RA5XM Aradu.2DL3C Aradu.48UVV Aradu.QG1J7 Aradu.CVP8E Aradu.R2K02 Aradu.H0LYU
Aradu.CD8IH Aradu.C4L3X Aradu.2V69M Aradu.GM7SL Aradu.76095 Aradu.3SN8N Aradu.Z0IH7 Aradu.TS7UQ Aradu.ZRV6N Aradu.K39J0 Aradu.WHM45 Aradu.R6NM7 Aradu.JMD12 Aradu.A02RY Aradu.Q95MC Aradu.Z41UQ Aradu.69JL5 Aradu.Y6LUX Aradu.FB002 Aradu.XQF49 Aradu.U6TH3 Aradu.L542Q Aradu.8WP5Z Aradu.C8AKW Aradu.M9FCE
Aradu.WCG6B Aradu.03MDB Aradu.R2B96 Aradu.VA2XQ Aradu.KZ6FY Aradu.U6YR6 Aradu.77I9K Aradu.YUY1S Aradu.B4YLF Aradu.EA94B Aradu.DQQ0U Aradu.BVL00 Aradu.1BJ1T Aradu.SB00U Aradu.SIK94 Aradu.L80D4 Aradu.B8V9A Aradu.S9XBY Aradu.45G9P Aradu.YIV0C Aradu.A3Q4R Aradu.MEI7N Aradu.TA7RE Aradu.6Z7EV Aradu.B4D3A
Aradu.1V1I5 Aradu.T9UI2 Aradu.WPE6M Aradu.637TZ Aradu.T5QCT Aradu.0H2L9 Aradu.8V13E Aradu.M66BW Aradu.4ET7S Aradu.JGE04 Aradu.3N04M Aradu.SL2QQ Aradu.94BIF Aradu.JTV49 Aradu.09HBR Aradu.H6JMG Aradu.AF9K6 Aradu.V9D7S Aradu.418KR Aradu.2AQ0S Aradu.BJ6ZM Aradu.UY4FN Aradu.AW6NB Aradu.WB4GB Aradu.W9NWV
Aradu.I62QK Aradu.ZQ118 Aradu.V02P7

Targets with a motif in a conserved element (381):
Aradu.02MM2, Aradu.03HGK, Aradu.058P4, Aradu.05WJ3, Aradu.06JB2, Aradu.0D1LJ, Aradu.0GQ4V, Aradu.0J8PV, Aradu.0KI78, Aradu.0L9GE, Aradu.0Q088, Aradu.0V7ZE, Aradu.11V2F, Aradu.12J5W, Aradu.142E0, Aradu.1A3FB, Aradu.1D82M, Aradu.1DA21, Aradu.1DI8R, Aradu.1F1FD, Aradu.1F737, Aradu.1M2X1, Aradu.23179, Aradu.25R1T, Aradu.29IAA,
Aradu.2B9FT, Aradu.2C47B, Aradu.2P39R, Aradu.2P8HG, Aradu.2Q7VA, Aradu.2QR5U, Aradu.2Z71Q, Aradu.33XZT, Aradu.36LCY, Aradu.3FH81, Aradu.3L1J2, Aradu.3L7RM, Aradu.43K0P, Aradu.43Z01, Aradu.455QS, Aradu.47GW5, Aradu.4G24A, Aradu.4G8YD, Aradu.4HT0K, Aradu.542S7, Aradu.543MU, Aradu.54J14, Aradu.5C49Z, Aradu.5CR2H, Aradu.5D0RZ,
Aradu.5MH5E, Aradu.5MM0E, Aradu.60UK7, Aradu.61ZNR, Aradu.64LXI, Aradu.6D9LS, Aradu.6DQ7W, Aradu.6G88G, Aradu.6LS7N, Aradu.6M9LZ, Aradu.6PP4L, Aradu.6RY7W, Aradu.6V2BQ, Aradu.6XT4Y, Aradu.6ZE3A, Aradu.71SKG, Aradu.72WNN, Aradu.749Z1, Aradu.75JKD, Aradu.76D8L, Aradu.78GKR, Aradu.7JU28, Aradu.7K5LY, Aradu.7K62W, Aradu.7TH5V,
Aradu.7VN3M, Aradu.80EW1, Aradu.80EYC, Aradu.841T9, Aradu.84KC0, Aradu.859SE, Aradu.88HTG, Aradu.89LRP, Aradu.8G4YR, Aradu.8J5I0, Aradu.8KW68, Aradu.8QL8W, Aradu.8T9YS, Aradu.8V76K, Aradu.8Y4W7, Aradu.902BX, Aradu.91SV9, Aradu.920XA, Aradu.92MYK, Aradu.939SY, Aradu.95TME, Aradu.963L7, Aradu.98L07, Aradu.9E2AM, Aradu.9F0UY,
Aradu.9MT7M, Aradu.9SJ9X, Aradu.9SK9Q, Aradu.A5CS4, Aradu.A6ZR4, Aradu.A7RL9, Aradu.A8RS9, Aradu.AA1T2, Aradu.ABF0E, Aradu.AG5X8, Aradu.AS61L, Aradu.AX5BM, Aradu.AXG3B, Aradu.AYN79, Aradu.AZ3MG, Aradu.B0A4N, Aradu.B0JG0, Aradu.B353U, Aradu.B3V7U, Aradu.B4D1B, Aradu.BDJ3J, Aradu.BM68M, Aradu.BR6GB, Aradu.BZ2JW, Aradu.C14VV,
Aradu.C474I, Aradu.C4XJQ, Aradu.C5YVP, Aradu.C6P70, Aradu.CAM8W, Aradu.CAU8G, Aradu.CTE87, Aradu.CUQ8J, Aradu.CW6HR, Aradu.D3VSJ, Aradu.D3WBN, Aradu.D4WQD, Aradu.D77GP, Aradu.D8LW2, Aradu.D9L3J, Aradu.DD097, Aradu.DF9NC, Aradu.DJ62L, Aradu.DLS5S, Aradu.DPF9Q, Aradu.DQR3M, Aradu.DYR5W, Aradu.E09D3, Aradu.E1B1W, Aradu.E1ZU5,
Aradu.E70EA, Aradu.EBC2Y, Aradu.EHR9Q, Aradu.ER89R, Aradu.EU6TW, Aradu.F1JZ5, Aradu.F40D1, Aradu.F58UL, Aradu.F7E8U, Aradu.F9182, Aradu.FE74J, Aradu.FG6KZ, Aradu.FJ2EW, Aradu.FKD86, Aradu.FMD5G, Aradu.FPC2C, Aradu.FR1WN, Aradu.FRD61, Aradu.FXP12, Aradu.G0JHP, Aradu.G1U36, Aradu.G22I6, Aradu.G3ADH, Aradu.G4IUP, Aradu.G7446,
Aradu.G7F8E, Aradu.G8H5M, Aradu.GAK12, Aradu.GBR6V, Aradu.GF6X9, Aradu.GG4BJ, Aradu.GHK20, Aradu.GLU13, Aradu.GS2C9, Aradu.GWQ57, Aradu.H3AX1, Aradu.H4MY7, Aradu.H6ZW2, Aradu.H8JMX, Aradu.H8L2E, Aradu.HAC4B, Aradu.HE8A8, Aradu.HU8ZS, Aradu.HV7VA, Aradu.I5L62, Aradu.IC1L6, Aradu.IE2TT, Aradu.IF8ID, Aradu.IHD5E, Aradu.IJX5P,
Aradu.IS5YT, Aradu.IT5KP, Aradu.J1G4Q, Aradu.J3G31, Aradu.J5RA5, Aradu.J62LJ, Aradu.JFW6W, Aradu.JKC5A, Aradu.JR4KW, Aradu.JRF6F, Aradu.JYA3W, Aradu.JZT16, Aradu.K0SUT, Aradu.K1UI2, Aradu.K5XXN, Aradu.K8V1Y, Aradu.KAB2Z, Aradu.KAS7C, Aradu.KBD84, Aradu.KE4QA, Aradu.KEG9Z, Aradu.KU9RW, Aradu.KY2PZ, Aradu.KY78Q, Aradu.L1J51,
Aradu.L2DEN, Aradu.L5Z6S, Aradu.L7ESN, Aradu.L8P6S, Aradu.L8V4X, Aradu.LBL22, Aradu.LCM6X, Aradu.LE48F, Aradu.LF7M7, Aradu.LK1UG, Aradu.LLA7U, Aradu.LSK5Q, Aradu.LSL3G, Aradu.LTA3C, Aradu.LV8K4, Aradu.LWU2M, Aradu.LXL1K, Aradu.M1BLH, Aradu.M3Y4T, Aradu.M9E5N, Aradu.M9J7Q, Aradu.MM215, Aradu.MN8BI, Aradu.MQK7K, Aradu.MT561,
Aradu.MW4MQ, Aradu.MYS8G, Aradu.N1YRP, Aradu.N327A, Aradu.NF6XD, Aradu.NG7DJ, Aradu.NG7W7, Aradu.NKK1T, Aradu.NSL0R, Aradu.NT9AZ, Aradu.NUY55, Aradu.P2C14, Aradu.P3PDP, Aradu.P431U, Aradu.P4HDF, Aradu.P54FB, Aradu.P9H52, Aradu.PEG2Q, Aradu.PEH3C, Aradu.PF7M9, Aradu.PRW75, Aradu.PW4PJ, Aradu.PXZ8J, Aradu.Q0NF8, Aradu.Q14EI,
Aradu.Q1CYX, Aradu.Q4JCR, Aradu.Q7TCS, Aradu.QIJ36, Aradu.QIR0Y, Aradu.QIZ46, Aradu.QN5ZJ, Aradu.QU946, Aradu.QV0NG, Aradu.QVF0N, Aradu.R0UPD, Aradu.R24NX, Aradu.RDQ06, Aradu.RH99R, Aradu.RHE82, Aradu.RRR8S, Aradu.RTF2M, Aradu.RW91L, Aradu.RZM6B, Aradu.S156I, Aradu.S1HAS, Aradu.S69YP, Aradu.S8FCR, Aradu.SA2KN, Aradu.SAM0J,
Aradu.SL14E, Aradu.SLM5J, Aradu.T3VDH, Aradu.T50NW, Aradu.TB0L3, Aradu.TG0NZ, Aradu.TJ08A, Aradu.TLG7W, Aradu.TM1EU, Aradu.TN73S, Aradu.TXI2C, Aradu.U0FIP, Aradu.U22U9, Aradu.U8C21, Aradu.U9IPR, Aradu.UEM5G, Aradu.USI0I, Aradu.UXI37, Aradu.V1XA0, Aradu.V3C05, Aradu.V4LAJ, Aradu.V4MMR, Aradu.V5M8K, Aradu.V67TA, Aradu.V7EH0,
Aradu.V7UXH, Aradu.V8I3A, Aradu.V9463, Aradu.VJ0SY, Aradu.VN4G1, Aradu.VXK5T, Aradu.VZW9B, Aradu.W162D, Aradu.WA7AN, Aradu.WED0E, Aradu.WLH9X, Aradu.WQL62, Aradu.WTH25, Aradu.X2T4X, Aradu.X3GYY, Aradu.X4EEU, Aradu.X62JF, Aradu.X6FMF, Aradu.X7FM8, Aradu.X9SEL, Aradu.XD5SD, Aradu.XPZ1I, Aradu.XQ1BV, Aradu.Y681G, Aradu.Y8LHL,
Aradu.Y933B, Aradu.YA876, Aradu.YAR4M, Aradu.YC3N7, Aradu.YH413, Aradu.YLG36, Aradu.YPV42, Aradu.YTL0F, Aradu.YVE0A, Aradu.Z0RM4, Aradu.Z21S2, Aradu.Z4RIW, Aradu.Z561G, Aradu.Z6I4Q, Aradu.Z7D3Q, Aradu.ZA91W, Aradu.ZAK9S, Aradu.ZB3GG, Aradu.ZC0QI, Aradu.ZD40P, Aradu.ZFX0Z, Aradu.ZL9WT, Aradu.ZPB6A, Aradu.ZR5CT, Aradu.ZSW0S,
Aradu.ZT6AS, Aradu.ZUG9I, Aradu.ZW925, Aradu.ZY67R, Aradu.ZYU9N, Aradu.ZZ1DA

Regulon: Aradu.V6ZNL targets
